A KEGG organism pathway
Organism: Halanaerobium praevalens (Prokaryotes > Bacteria > Clostridia > Halanaerobium)
Projected from a reference pathway through KEGG orthologs, so not all of it need apply to this organism.

Reactions
  L-Aspartate => 4-Phospho-L-aspartate. ATP + L-Aspartate <=> ADP + 4-Phospho-L-aspartate (R00480, EC 2.7.2.4). Catalysed by aspartate kinase: Hprae_0970.
  Sulfate => Adenylyl sulfate. ATP + Sulfate <=> Diphosphate + Adenylyl sulfate (R00529, EC 2.7.7.4). Catalysed by bifunctional enzyme CysN/CysC: Hprae_0391; sulfate adenylyltransferase subunit 2: Hprae_0390.
  Pyruvate + L-Aspartate 4-semialdehyde => (2S,4S)-4-Hydroxy-2,3,4,5-tetrahydrodipicolinate. L-Aspartate 4-semialdehyde + Pyruvate <=> (2S,4S)-4-Hydroxy-2,3,4,5-tetrahydrodipicolinate + H2O (R10147, EC 4.3.3.7). Catalysed by 4-hydroxy-tetrahydrodipicolinate synthase: Hprae_1081.
  (2S,4S)-4-Hydroxy-2,3,4,5-tetrahydrodipicolinate => 2,3,4,5-Tetrahydrodipicolinate. 2,3,4,5-Tetrahydrodipicolinate + NAD+ + H2O <=> (2S,4S)-4-Hydroxy-2,3,4,5-tetrahydrodipicolinate + NADH + H+ (R04198, EC 1.17.1.8). Catalysed by 4-hydroxy-tetrahydrodipicolinate reductase: Hprae_1080.
  (2S,4S)-4-Hydroxy-2,3,4,5-tetrahydrodipicolinate => 2,3,4,5-Tetrahydrodipicolinate. 2,3,4,5-Tetrahydrodipicolinate + NADP+ + H2O <=> (2S,4S)-4-Hydroxy-2,3,4,5-tetrahydrodipicolinate + NADPH + H+ (R04199, EC 1.17.1.8). Catalysed by 4-hydroxy-tetrahydrodipicolinate reductase: Hprae_1080.

Other genes on the map
  Hprae_0987: aspartate semialdehyde dehydrogenase [K00133; EC 1.2.1.11]

The pathway described above: Monobactam biosynthesis - Halanaerobium praevalens
KEGG pathway hpk00261
Class: Metabolism > Biosynthesis of other secondary metabolites

Monobactams are beta-lactam antibiotics containing a monocyclic beta-lactam nucleus, which is structurally different from penicillin and cephalosporin core structures with another fused ring. This diagram shows biosynthesis of nocardicin A, a naturally occurring monobactam, via the pentapeptide formed by condensation of L-4-hydroxyphenylglycine (L-pHPG), L-arginine and L-serine. Other naturally occurring monobactams are also shown but the biosynthetic pathway is not yet fully characterized. Sulfazecin and other 3-aminomonobactamic acid derivatives are derived from serine or threonine, and tabtoxinine-beta-lactam is a phytotoxin. Aztreonam, a synthetic monobactam originally isolated as SQ 26,180 from Chromobacterium violaceum, is the first clinically used monobactam.
